Organism: Salvia bowleyana
Source: MapMan bin assignment (PLAZA 5.0)

Genes assigned to this bin (2):
- SalBow3G0312
- SalBow3G4020

MapMan bin: Protein biosynthesis > mRNA quality control > Exon Junction complex (EJC) > core components > component Magoh
Identifier: 17.3.1.1.2
Parent bin: Protein biosynthesis > mRNA quality control > Exon Junction complex (EJC) > core components
